Tetrahydrofolate biosynthesis in Actinomyces weissii

Class: Cofactor biosynthesis. Proteins placed by automatic annotation (unreviewed entries).

Sub-pathway: 2-amino-4-hydroxy-6-hydroxymethyl-7,8-dihydropteridine diphosphate from 7,8-dihydroneopterin triphosphate
Step 4 of 4: 2-amino-4-hydroxy-6-hydroxymethyldihydropteridine diphosphokinase (EC 2.7.6.3); dihydroneopterin aldolase (EC 4.1.2.25). Genes: folK (JG540_01885, A0A7T7MA61)
  6-hydroxymethyl-7,8-dihydropterin + ATP = (7,8-dihydropterin-6-yl)methyl diphosphate + AMP + H(+) [RHEA:11412]
  7,8-dihydroneopterin = 6-hydroxymethyl-7,8-dihydropterin + glycolaldehyde [RHEA:10540]

Not placed at a step:
Other members. Genes: JG540_03295 (A0A7T7MBA2)
